2-deoxy-D-ribose 1-phosphate degradation in Neohortaea acidophila

Class: Carbohydrate degradation. Proteins placed by automatic annotation (unreviewed entries).

Sub-pathway: D-glyceraldehyde 3-phosphate and acetaldehyde from 2-deoxy-alpha-D-ribose 1-phosphate
Step 2 of 2: deoxyribose-phosphate aldolase (EC 4.1.2.4). Genes: BDY17DRAFT_245351 (A0A6A6Q249)
  2-deoxy-D-ribose 5-phosphate = D-glyceraldehyde 3-phosphate + acetaldehyde [RHEA:12821]
